EMBL GEMs Acetobacter persici TMW2 1084: Energy Metabolism
Organism: Acetobacter persici TMW2 1084
3 reactions and 1 gene.
The model file names no subsystems; reactions are grouped by the subsystem or pathway that their identifiers have in BiGG, VMH, KEGG or MetaCyc, so a group may be only a fragment of its pathway.

1. Quinon:iron(III) oxidoreductase (FERIRDe)
   2 Fe3+ [extracellular space] + Ubiquinol [cytosol] -> 2 Fe2+ [extracellular space] + 2 H+ [extracellular space] + Ubiquinone [cytosol]

2. Cytochrome b Cytochrome c electron transfer (CYTBCYTC)
   Ferrocytochrome c C42H53FeN8O6S2 + Ferricytochrome c <-> Ferricytochrome b + Ferrocytochrome C  (cytosol)
   Genes: WP_077930185.1

3. Cytochrome b Menaquinone oxidoreductase (CYTBMQOR2pp)
   Menaquinol 8 [cytosol] + 2 Ferricytochrome b [cytosol] -> Menaquinone 8 [cytosol] + 2 H+ [periplasm] + 2 Ferrocytochrome c C42H53FeN8O6S2 [cytosol]